1852372.3 (emmamglass/ProbioticsAndWomensHealth): Drug metabolism - cytochrome P450
Organism: Varibaculum massiliense
3 reactions and 1 gene.
The model file names no subsystems; reactions are grouped by the subsystem or pathway that their identifiers have in BiGG, VMH, KEGG or MetaCyc, so a group may be only a fragment of its pathway.
The model names genes by KEGG entries, such as hya:HY04AAS1_1631. These are probably homologs, not this organism's own genes.

reaction | equation | compartment | EC | gene rule | PMID
rxn11834_c: 2-phenyl-1,3-propanediol monocarbamate:NAD+ oxidoreductase | 2-Phenyl-1,3-propanediol monocarbamate + NAD <-> 3-Carbamoyl-2-phenylpropionaldehyde + NADH + H+ | cytosol | 1.1.1.1 | hya:HY04AAS1_1631 | -
rxn11838_c: 4-hydroxy-5-phenyltetrahydro-1,3-oxazin-2-one:NAD+ oxidoreductase | 4-Hydroxy-5-phenyltetrahydro-1,3-oxazin-2-one + NAD -> 5-Phenyl-1,3-oxazinane-2,4-dione + NADH + H+ | cytosol | 1.1.1.1 | hya:HY04AAS1_1631 | -
rxn11809_c: alcophosphamide:NAD+ oxidoreductase | Aldophosphamide + NADH + H+ <-> Alcophosphamide + NAD | cytosol | 1.1.1.1 | hya:HY04AAS1_1631 | -